Organism: Chenopodium quinoa
Source: MapMan bin assignment (PLAZA 5.0)

Genes assigned to this bin (3):
- LOC110716427 (GPN-loop GTPase 1-like)
- LOC110726938 (GPN-loop GTPase 1-like)
- AUR62028146

MapMan bin: RNA biosynthesis > RNA polymerase II-dependent transcription > RNA polymerase-II assembly and nuclear import > nuclear import factor (GPN1/QQT2)
Identifier: 15.3.1.3
Parent bin: RNA biosynthesis > RNA polymerase II-dependent transcription > RNA polymerase-II assembly and nuclear import
